# Carbapenem biosynthesis - Dehalococcoides mccartyi BAV1
KEGG pathway deb00332
Organism: Dehalococcoides mccartyi BAV1 (Prokaryotes > Bacteria > Chloroflexota > Dehalococcoides)
Derived from the reference map by orthology, which does not show that the pathway is active here.
Class: Metabolism > Biosynthesis of other secondary metabolites

Carbapenems are broad-spectrum beta-lactam antibiotics, which are often considered as the antibiotics of last resort. A naturally occurring carbapenem, thienamycin, was first discovered in Streptomyces cattleya. This diagram shows how a simple carbapenem, carbapenem-3-carboxylate, is synthesized from malonyl-CoA and pyrroline-5-carboxylate. For structurally complex carbapenems, such as thienamycin, olivanic acid, epi-thienamycin and carbapenems of the OA-6129 group, uncertainty remains about the mechanism and timing for the inversion of the C-5 carbapenam bridgehead, the desaturation of the C-2/C-3 bond and the attachment of the C-2 and C-6 side chains.

## Reactions
  L-Glutamate => L-Glutamyl 5-phosphate. ATP + L-Glutamate <=> ADP + L-Glutamyl 5-phosphate (R00239, EC 2.7.2.11). Catalysed by glutamate 5-kinase: DehaBAV1_1093.
  L-Glutamyl 5-phosphate => L-Glutamate 5-semialdehyde. L-Glutamate 5-semialdehyde + Orthophosphate + NADP+ <=> L-Glutamyl 5-phosphate + NADPH + H+ (R03313, EC 1.2.1.41). Catalysed by glutamate-5-semialdehyde dehydrogenase: DehaBAV1_1099.
